Organism: Methyloligella halotolerans. Proteins placed by automatic annotation (unreviewed entries).

Sub-pathway: 2-oxobutanoate from pyruvate
Step 1 of 3: (R)-citramalate synthase (EC 2.3.3.21). Genes: A7A08_02669 (A0A1E2RWN5)
  pyruvate + acetyl-CoA + H2O = (3R)-citramalate + CoA + H(+) [RHEA:19045]

Sub-pathway: L-isoleucine from 2-oxobutanoate
Step 1 of 4: acetolactate synthase (EC 2.2.1.6). Genes: A7A08_00810 (A0A1E2S3R8), A7A08_00813 (A0A1E2S3S4)
  2 pyruvate + H(+) = (2S)-2-acetolactate + CO2 [RHEA:25249]
Step 2 of 4: ketol-acid reductoisomerase (NADP(+)) (EC 1.1.1.86); ketol-acid reductoisomerase [NAD(P)(+)] (EC 1.1.1.383). Genes: ilvC (A7A08_00809, A0A1E2S3F4)
  (2R)-2,3-dihydroxy-3-methylbutanoate + NADP(+) = (2S)-2-acetolactate + NADPH + H(+) [RHEA:22068]
  (2R,3R)-2,3-dihydroxy-3-methylpentanoate + NADP(+) = (S)-2-ethyl-2-hydroxy-3-oxobutanoate + NADPH + H(+) [RHEA:13493]
Step 3 of 4: dihydroxy-acid dehydratase (EC 4.2.1.9). Genes: ilvD (A7A08_00592, A0A1E2S2Y6)
  (2R,3R)-2,3-dihydroxy-3-methylpentanoate = (S)-3-methyl-2-oxopentanoate + H2O [RHEA:27694]
  (2R)-2,3-dihydroxy-3-methylbutanoate = 3-methyl-2-oxobutanoate + H2O [RHEA:24809]
Step 4 of 4: branched-chain-amino-acid transaminase (EC 2.6.1.42). Genes: ilvE (A7A08_02228, A0A1E2RXI0)
  L-isoleucine + 2-oxoglutarate = (S)-3-methyl-2-oxopentanoate + L-glutamate [RHEA:24801]
  L-valine + 2-oxoglutarate = 3-methyl-2-oxobutanoate + L-glutamate [RHEA:24813]
  L-leucine + 2-oxoglutarate = 4-methyl-2-oxopentanoate + L-glutamate [RHEA:18321]

Pathway: L-isoleucine biosynthesis (amino-acid biosynthesis) in Methyloligella halotolerans.
